Organism: Aggregatimonas sangjinii F202Z8, genome GCF_005943945.1 (Bacteroidota); 1 of 1 orthologous groups of one pathway present.

- Eda, 2-keto-3-deoxy-6-phosphogluconate aldolase (COG0800; EC 4.1.2.14): FGM00_RS07335 (WP_138852270.1, 222 aa), FGM00_RS18150 (WP_138854280.1, 222 aa)

Pathway or system: Entner-Doudoroff pathway.
